Organism: Bartonella bovis 91-4. Proteins placed by automatic annotation (unreviewed entries).

Sub-pathway: CMP-3-deoxy-D-manno-octulosonate from 3-deoxy-D-manno-octulosonate and CTP
Step 1 of 1: 3-deoxy-manno-octulosonate cytidylyltransferase (EC 2.7.7.38). Genes: kdsB (BBbe_01420, N6VI02)
  3-deoxy-alpha-D-manno-oct-2-ulosonate + CTP = CMP-3-deoxy-beta-D-manno-octulosonate + diphosphate [RHEA:23448]

Pathway: CMP-3-deoxy-D-manno-octulosonate biosynthesis (nucleotide-sugar biosynthesis) in Bartonella bovis 91-4.
